FAD biosynthesis in Ulvibacter litoralis

Class: Cofactor biosynthesis. Proteins placed by automatic annotation (unreviewed entries).

Sub-pathway: FAD from FMN
Step 1 of 1: FAD synthase (EC 2.7.7.2); riboflavin kinase (EC 2.7.1.26). Genes: SAMN05421855_1011047 (A0A1G7DMG5)
  FMN + ATP + H(+) = FAD + diphosphate [RHEA:17237]
  riboflavin + ATP = FMN + ADP + H(+) [RHEA:14357]
